Organism: Sulfitobacter guttiformis. Proteins placed by automatic annotation (unreviewed entries).

Sub-pathway: isocitrate from oxaloacetate
Step 1 of 2: citrate synthase (unknown stereospecificity) (EC 2.3.3.16); citrate (Si)-synthase (EC 2.3.3.1). Genes: C8N30_0146 (A0A420DN67)
  oxaloacetate + acetyl-CoA + H2O = citrate + CoA + H(+) [RHEA:16845]
Step 2 of 2: aconitate hydratase (EC 4.2.1.3); 2-methylisocitrate dehydratase (EC 4.2.1.99). Genes: C8N30_3446 (A0A420DJC8)
  citrate = D-threo-isocitrate [RHEA:10336]
  (2S,3R)-3-hydroxybutane-1,2,3-tricarboxylate = 2-methyl-cis-aconitate + H2O [RHEA:17941]

Sub-pathway: succinate from succinyl-CoA (ligase route)
Step 1 of 1: succinate--CoA ligase (ADP-forming) (EC 6.2.1.5); succinate--CoA ligase (GDP-forming) (EC 6.2.1.4). Genes: sucD (C8N30_2434, A0A420DU84)
  succinate + ATP + CoA = succinyl-CoA + ADP + phosphate [RHEA:17661]
  GTP + succinate + CoA = succinyl-CoA + GDP + phosphate [RHEA:22120]
Step 1 of 1: succinate--CoA ligase (ADP-forming) (EC 6.2.1.5); succinate--CoA ligase (GDP-forming) (EC 6.2.1.4); malate--CoA ligase (EC 6.2.1.9). Genes: sucC (C8N30_2437, A0A420DUH3)
  succinate + ATP + CoA = succinyl-CoA + ADP + phosphate [RHEA:17661]
  GTP + succinate + CoA = succinyl-CoA + GDP + phosphate [RHEA:22120]
  (S)-malate + ATP + CoA = (S)-malyl-CoA + ADP + phosphate [RHEA:26193]

Sub-pathway: fumarate from succinate (eukaryal route)
Step 1 of 1: succinate dehydrogenase (EC 1.3.5.1). Genes: C8N30_2450 (A0A420DU22), C8N30_2453 (A0A420DU26)
  a quinone + succinate = fumarate + a quinol [RHEA:40523]

Sub-pathway: (S)-malate from fumarate
Step 1 of 1: fumarate hydratase (EC 4.2.1.2). Genes: fumC (C8N30_2818, A0A420DHP4)
  (S)-malate = fumarate + H2O [RHEA:12460]

Not placed at a step:
Other members. Genes: C8N30_2449 (A0A420DUH0)

Pathway: tricarboxylic acid cycle (carbohydrate metabolism) in Sulfitobacter guttiformis.
